Pathway: Biosynthesis of siderophore group nonribosomal peptides - Streptomyces cyaneofuscatus
KEGG pathway scye01053
Organism: Streptomyces cyaneofuscatus (Prokaryotes > Bacteria > Actinomycetota > Streptomyces)
Genes are placed on KEGG's reference pathway by orthology. The organism may not use every step.
Class: Metabolism > Metabolism of terpenoids and polyketides

[Reactions]
  Chorismate <=> Isochorismate (R01717, EC 5.4.4.2). Catalysed by isochorismate synthase: dhbC (R2B67_34835).
  (2S,3S)-2,3-Dihydro-2,3-dihydroxybenzoate => 2,3-Dihydroxybenzoate. (2S,3S)-2,3-Dihydro-2,3-dihydroxybenzoate + NAD+ <=> 2,3-Dihydroxybenzoate + NADH + H+ (R01505, EC 1.3.1.28). Catalysed by 2,3-dihydro-2,3-dihydroxybenzoate dehydrogenase: R2B67_04365, R2B67_34840.
  2,3-Dihydroxybenzoate => Enterochelin. 6 ATP + 3 2,3-Dihydroxybenzoate + 3 L-Serine <=> Enterochelin + 6 AMP + 6 Diphosphate (R07644, EC 6.3.2.14). Catalysed by 2,3-dihydroxybenzoate---[aryl-carrier protein] ligase: R2B67_34830.

[Other genes on the map]
  R2B67_34865: amino acid adenylation domain-containing protein [K04780; EC 6.2.1.66]
  R2B67_00090: amino acid adenylation domain-containing protein [K12239; EC 6.2.1.69]
